A KEGG organism pathway
Organism: Microbacterium oryzae (Prokaryotes > Bacteria > Actinomycetota > Microbacterium)
Genes are placed on KEGG's reference pathway by orthology. The organism may not use every step.

Reaction sequence 1
Step 1: 5-Phospho-alpha-D-ribose 1-diphosphate + L-Glutamine => 5-Phosphoribosylamine. 5-Phosphoribosylamine + Diphosphate + L-Glutamate <=> L-Glutamine + 5-Phospho-alpha-D-ribose 1-diphosphate + H2O (R01072, EC 2.4.2.14). Catalysed by amidophosphoribosyltransferase: D7D94_09515.
Step 2: 5-Phosphoribosylamine => 5'-Phosphoribosylglycinamide. ATP + 5-Phosphoribosylamine + Glycine <=> ADP + Orthophosphate + 5'-Phosphoribosylglycinamide (R04144, EC 6.3.4.13). Catalysed by phosphoribosylamine---glycine ligase: purD (D7D94_09535).
Step 3: 5'-Phosphoribosylglycinamide => 5'-Phosphoribosyl-N-formylglycinamide. 10-Formyltetrahydrofolate + 5'-Phosphoribosylglycinamide <=> Tetrahydrofolate + 5'-Phosphoribosyl-N-formylglycinamide (R04325, EC 2.1.2.2). Catalysed by phosphoribosylglycinamide formyltransferase 1: D7D94_13810.
Step 4: 5'-Phosphoribosyl-N-formylglycinamide => 2-(Formamido)-N1-(5'-phosphoribosyl)acetamidine. ATP + 5'-Phosphoribosyl-N-formylglycinamide + L-Glutamine + H2O <=> ADP + Orthophosphate + 2-(Formamido)-N1-(5'-phosphoribosyl)acetamidine + L-Glutamate (R04463, EC 6.3.5.3). Catalysed by phosphoribosylformylglycinamidine synthase subunit PurS: purS (D7D94_09600); phosphoribosylformylglycinamidine synthase subunit PurQ / glutaminase: purQ (D7D94_09605); phosphoribosylformylglycinamidine synthase subunit PurL: purL (D7D94_11170).
Step 5: 2-(Formamido)-N1-(5'-phosphoribosyl)acetamidine => Aminoimidazole ribotide. ATP + 2-(Formamido)-N1-(5'-phosphoribosyl)acetamidine <=> ADP + Orthophosphate + Aminoimidazole ribotide (R04208, EC 6.3.3.1). Catalysed by phosphoribosylformylglycinamidine cyclo-ligase: D7D94_09520.
Step 6: Aminoimidazole ribotide => 5-Carboxyamino-1-(5-phospho-D-ribosyl)imidazole. ATP + Aminoimidazole ribotide + HCO3- <=> ADP + Orthophosphate + 5-Carboxyamino-1-(5-phospho-D-ribosyl)imidazole (R07404, EC 6.3.4.18). Catalysed by 5-(carboxyamino)imidazole ribonucleotide synthase: D7D94_00220.
Step 7: 5-Carboxyamino-1-(5-phospho-D-ribosyl)imidazole <=> 1-(5-Phospho-D-ribosyl)-5-amino-4-imidazolecarboxylate (R07405, EC 5.4.99.18). Catalysed by 5-(carboxyamino)imidazole ribonucleotide mutase: purE (D7D94_00235).
Step 8: 1-(5-Phospho-D-ribosyl)-5-amino-4-imidazolecarboxylate <=> 1-(5'-Phosphoribosyl)-5-amino-4-(N-succinocarboxamide)-imidazole. ATP + 1-(5-Phospho-D-ribosyl)-5-amino-4-imidazolecarboxylate + L-Aspartate <=> ADP + Orthophosphate + 1-(5'-Phosphoribosyl)-5-amino-4-(N-succinocarboxamide)-imidazole (R04591, EC 6.3.2.6). Catalysed by phosphoribosylaminoimidazole-succinocarboxamide synthase: D7D94_09555.
Step 9: 1-(5'-Phosphoribosyl)-5-amino-4-(N-succinocarboxamide)-imidazole <=> 1-(5'-Phosphoribosyl)-5-amino-4-imidazolecarboxamide. 1-(5'-Phosphoribosyl)-5-amino-4-(N-succinocarboxamide)-imidazole <=> Fumarate + 1-(5'-Phosphoribosyl)-5-amino-4-imidazolecarboxamide (R04559, EC 4.3.2.2). Catalysed by adenylosuccinate lyase: D7D94_10090.
Step 10: 1-(5'-Phosphoribosyl)-5-amino-4-imidazolecarboxamide => 1-(5'-Phosphoribosyl)-5-formamido-4-imidazolecarboxamide. 10-Formyltetrahydrofolate + 1-(5'-Phosphoribosyl)-5-amino-4-imidazolecarboxamide <=> Tetrahydrofolate + 1-(5'-Phosphoribosyl)-5-formamido-4-imidazolecarboxamide (R04560, EC 2.1.2.3). Catalysed by phosphoribosylaminoimidazolecarboxamide formyltransferase / IMP cyclohydrolase: purH (D7D94_13815).
Step 11: 1-(5'-Phosphoribosyl)-5-formamido-4-imidazolecarboxamide <=> IMP. IMP + H2O <=> 1-(5'-Phosphoribosyl)-5-formamido-4-imidazolecarboxamide (R01127, EC 3.5.4.10). Catalysed by phosphoribosylaminoimidazolecarboxamide formyltransferase / IMP cyclohydrolase: purH.

Reaction sequence 2
Step 1: IMP => Xanthosine 5'-phosphate. IMP + NAD+ + H2O <=> Xanthosine 5'-phosphate + NADH + H+ (R01130, EC 1.1.1.205). Catalysed by IMP dehydrogenase: D7D94_07105, guaB (D7D94_07110).
Step 2: Xanthosine 5'-phosphate => GMP. ATP + Xanthosine 5'-phosphate + Ammonia <=> AMP + Diphosphate + GMP (R01230, EC 6.3.5.2). Catalysed by GMP synthase (glutamine-hydrolysing): D7D94_07080. Alternatively: ATP + Xanthosine 5'-phosphate + L-Glutamine + H2O <=> AMP + Diphosphate + GMP + L-Glutamate (R01231, EC 6.3.5.2). Catalysed by GMP synthase (glutamine-hydrolysing): D7D94_07080.
Step 3: GMP <=> GDP. ATP + GMP <=> ADP + GDP (R00332, EC 2.7.4.8). Catalysed by guanylate kinase: D7D94_03865.
Step 4: GDP <=> GTP. ATP + GDP <=> ADP + GTP (R00330, EC 2.7.4.6). Catalysed by nucleoside-diphosphate kinase: D7D94_02585.

Reaction sequence 3
Step 1: IMP => N6-(1,2-Dicarboxyethyl)-AMP. GTP + IMP + L-Aspartate <=> GDP + Orthophosphate + N6-(1,2-Dicarboxyethyl)-AMP (R01135, EC 6.3.4.4). Catalysed by adenylosuccinate synthase: D7D94_10915.
Step 2: N6-(1,2-Dicarboxyethyl)-AMP => AMP. N6-(1,2-Dicarboxyethyl)-AMP <=> Fumarate + AMP (R01083, EC 4.3.2.2). Catalysed by adenylosuccinate lyase: D7D94_10090.
Step 3: AMP <=> ADP. ATP + AMP <=> 2 ADP (R00127, EC 2.7.4.3). Catalysed by adenylate kinase: D7D94_07415.
Step 4: ADP <=> ATP. ATP + NDP <=> ADP + Nucleoside triphosphate (R00331, EC 2.7.4.6). Catalysed by nucleoside-diphosphate kinase: D7D94_02585.

Reaction sequence 4
Step 1: ADP => dADP. dADP + Thioredoxin disulfide + H2O <=> Thioredoxin + ADP (R02017, EC 1.17.4.1). Catalysed by ribonucleoside-diphosphate reductase alpha chain: nrdE (D7D94_13690); ribonucleoside-diphosphate reductase beta chain: nrdF (D7D94_13695).
Step 2: dADP <=> dATP. ATP + dADP <=> ADP + dATP (R01137, EC 2.7.4.6). Catalysed by nucleoside-diphosphate kinase: D7D94_02585.
Step 3: New starting compound: GDP => dGDP. dGDP + Thioredoxin disulfide + H2O <=> GDP + Thioredoxin (R02019, EC 1.17.4.1). Catalysed by ribonucleoside-diphosphate reductase alpha chain: nrdE; ribonucleoside-diphosphate reductase beta chain: nrdF.
Step 4: dGDP <=> dGTP. ATP + dGDP <=> ADP + dGTP (R01857, EC 2.7.4.6). Catalysed by nucleoside-diphosphate kinase: D7D94_02585.
Step 5: New starting compound: CDP => dCDP. dCDP + Thioredoxin disulfide + H2O <=> Thioredoxin + CDP (R02024, EC 1.17.4.1). Catalysed by ribonucleoside-diphosphate reductase alpha chain: nrdE; ribonucleoside-diphosphate reductase beta chain: nrdF.
Step 6: dCDP => dCTP. ATP + dCDP <=> ADP + dCTP (R02326, EC 2.7.4.6). Catalysed by nucleoside-diphosphate kinase: D7D94_02585.
Step 7: New starting compound: UDP => dUDP. dUDP + Thioredoxin disulfide + H2O <=> Thioredoxin + UDP (R02018, EC 1.17.4.1). Catalysed by ribonucleoside-diphosphate reductase alpha chain: nrdE; ribonucleoside-diphosphate reductase beta chain: nrdF.
Step 8: dUDP => dUTP. ATP + dUDP <=> ADP + dUTP (R02331, EC 2.7.4.6). Catalysed by nucleoside-diphosphate kinase: D7D94_02585.

Reaction sequence 5 (genes listed for only part of it)
Step 1: AMP => IMP. Reaction R00181. No gene is listed for this step.
Step 2: IMP => Inosine. IMP + H2O <=> Inosine + Orthophosphate (R01126, EC 3.1.3.5). Catalysed by 5'-nucleotidase: D7D94_12240; 5'-nucleotidase: D7D94_10255.
Step 3: From the substrate of step 1: AMP => Adenosine. AMP + H2O <=> Adenosine + Orthophosphate (R00183, EC 3.1.3.5). Catalysed by 5'-nucleotidase: D7D94_12240; 5'-nucleotidase: D7D94_10255.
Step 4: Adenosine => Inosine. Adenosine + H2O <=> Inosine + Ammonia (R01560, EC 3.5.4.4). Catalysed by adenosine deaminase: D7D94_00125.
Step 5: Inosine <=> Hypoxanthine. Inosine + Orthophosphate <=> Hypoxanthine + alpha-D-Ribose 1-phosphate (R01863, EC 2.4.2.1). Catalysed by purine-nucleoside phosphorylase: D7D94_00170.
Step 6: Hypoxanthine => Xanthine. Reaction R01768 or R01769. No gene is listed for this step.
Step 7: Xanthine => Urate. Reaction R02103 or R02107. No gene is listed for this step.

Reaction sequence 6 (genes listed for only part of it)
Step 1: GMP => Guanosine. GMP + H2O <=> Guanosine + Orthophosphate (R01227, EC 3.1.3.5). Catalysed by 5'-nucleotidase: D7D94_12240; 5'-nucleotidase: D7D94_10255.
Step 2: Guanosine <=> Guanine. Guanosine + Orthophosphate <=> Guanine + alpha-D-Ribose 1-phosphate (R02147, EC 2.4.2.1). Catalysed by purine-nucleoside phosphorylase: D7D94_00170.
Step 3: Guanine => Xanthine. Reaction R01676. No gene is listed for this step.
Step 4: Xanthine => Urate. Reaction R02103 or R02107. No gene is listed for this step.

Further reactions
  D-Ribose 5-phosphate => 5-Phospho-alpha-D-ribose 1-diphosphate. ATP + D-Ribose 5-phosphate <=> AMP + 5-Phospho-alpha-D-ribose 1-diphosphate (R01049, EC 2.7.6.1). Catalysed by ribose-phosphate pyrophosphokinase: D7D94_01025.
  1-(5'-Phosphoribosyl)-5-amino-4-imidazolecarboxamide <=> 5-Amino-4-imidazolecarboxyamide. 1-(5'-Phosphoribosyl)-5-amino-4-imidazolecarboxamide + Diphosphate <=> 5-Amino-4-imidazolecarboxyamide + 5-Phospho-alpha-D-ribose 1-diphosphate (R04378, EC 2.4.2.7). Catalysed by adenine phosphoribosyltransferase: D7D94_09630.
  Hypoxanthine => IMP. IMP + Diphosphate <=> Hypoxanthine + 5-Phospho-alpha-D-ribose 1-diphosphate (R01132, EC 2.4.2.8). Catalysed by hypoxanthine phosphoribosyltransferase: hpt (D7D94_09130).
  Adenine <=> Deoxyadenosine. Deoxyadenosine + Orthophosphate <=> Adenine + 2-Deoxy-D-ribose 1-phosphate (R02557, EC 2.4.2.1). Catalysed by purine-nucleoside phosphorylase: D7D94_00170.
  dAMP <=> dADP. ATP + dAMP <=> ADP + dADP (R01547, EC 2.7.4.3). Catalysed by adenylate kinase: D7D94_07415.
  dAMP <=> Deoxyadenosine. dAMP + H2O <=> Deoxyadenosine + Orthophosphate (R02088, EC 3.1.3.5). Catalysed by 5'-nucleotidase: D7D94_12240; 5'-nucleotidase: D7D94_10255.
  Deoxyadenosine => Deoxyinosine. Deoxyadenosine + H2O <=> Deoxyinosine + Ammonia (R02556, EC 3.5.4.4). Catalysed by adenosine deaminase: D7D94_00125.
  Deoxyinosine <=> Hypoxanthine. Deoxyinosine + Orthophosphate <=> Hypoxanthine + 2-Deoxy-D-ribose 1-phosphate (R02748, EC 2.4.2.1). Catalysed by purine-nucleoside phosphorylase: D7D94_00170.
  AMP <=> Adenine. AMP + Diphosphate <=> Adenine + 5-Phospho-alpha-D-ribose 1-diphosphate (R00190, EC 2.4.2.7). Catalysed by adenine phosphoribosyltransferase: D7D94_09630.
  Adenosine <=> Adenine. Adenosine + Orthophosphate <=> Adenine + alpha-D-Ribose 1-phosphate (R01561, EC 2.4.2.1). Catalysed by purine-nucleoside phosphorylase: D7D94_00170.
  Xanthine => Xanthosine 5'-phosphate. Xanthosine 5'-phosphate + Diphosphate <=> Xanthine + 5-Phospho-alpha-D-ribose 1-diphosphate (R02142, EC 2.4.2.8). Catalysed by hypoxanthine phosphoribosyltransferase: hpt.
  Xanthosine 5'-phosphate => Xanthosine. Xanthosine 5'-phosphate + H2O <=> Xanthosine + Orthophosphate (R02719, EC 3.1.3.5). Catalysed by 5'-nucleotidase: D7D94_12240; 5'-nucleotidase: D7D94_10255.
  Xanthosine <=> Xanthine. Xanthosine + Orthophosphate <=> Xanthine + alpha-D-Ribose 1-phosphate (R02297, EC 2.4.2.1). Catalysed by purine-nucleoside phosphorylase: D7D94_00170.
  ADP => P1,P4-Bis(5'-adenosyl)tetraphosphate. ADP + ATP <=> Orthophosphate + P1,P4-Bis(5'-adenosyl)tetraphosphate (R00126, EC 2.7.7.53). Catalysed by ATP adenylyltransferase: D7D94_02275.
  3',5'-Cyclic AMP => AMP. 3',5'-Cyclic AMP + H2O <=> AMP (R00191, EC 3.1.4.53). Catalysed by 3',5'-cyclic-AMP phosphodiesterase: D7D94_00530, D7D94_06400, D7D94_13890.
  GMP => IMP. IMP + Ammonia + NADP+ <=> GMP + NADPH + H+ (R01134, EC 1.7.1.7). Catalysed by GMP reductase: D7D94_06895.
  Guanine => GMP. GMP + Diphosphate <=> Guanine + 5-Phospho-alpha-D-ribose 1-diphosphate (R01229, EC 2.4.2.8). Catalysed by hypoxanthine phosphoribosyltransferase: hpt.
  dGTP => dGMP. dGTP + H2O <=> dGMP + Diphosphate (R01855, EC 3.6.1.-). Catalysed by XTP/dITP diphosphohydrolase: rdgB (D7D94_04860).
  dGMP <=> Deoxyguanosine. dGMP + H2O <=> Deoxyguanosine + Orthophosphate (R01968, EC 3.1.3.5). Catalysed by 5'-nucleotidase: D7D94_12240; 5'-nucleotidase: D7D94_10255.
  dGMP <=> dGDP. ATP + dGMP <=> ADP + dGDP (R02090, EC 2.7.4.8). Catalysed by guanylate kinase: D7D94_03865.
  N6-Succino-2-amino-2'-deoxyadenylate => dZMP. N6-Succino-2-amino-2'-deoxyadenylate <=> dZMP + Fumarate (R12851, EC 4.3.2.2). Catalysed by adenylosuccinate lyase: D7D94_10090.
  dZMP => dZDP. dZMP + ATP <=> dZDP + ADP (R12852, EC 2.7.4.8). Catalysed by guanylate kinase: D7D94_03865.
  dZDP => dZTP. dZDP + ATP <=> dZTP + ADP (R12853, EC 2.7.4.6). Catalysed by nucleoside-diphosphate kinase: D7D94_02585.
  Deoxyguanosine <=> Guanine. Deoxyguanosine + Orthophosphate <=> Guanine + 2-Deoxy-D-ribose 1-phosphate (R01969, EC 2.4.2.1). Catalysed by purine-nucleoside phosphorylase: D7D94_00170.
  dGTP => Deoxyguanosine. dGTP + H2O <=> Deoxyguanosine + Triphosphate (R01856, EC 3.1.5.1). Catalysed by dGTPase: dgt (D7D94_02960), D7D94_03400.
  GTP => Guanosine 3'-diphosphate 5'-triphosphate. ATP + GTP <=> AMP + Guanosine 3'-diphosphate 5'-triphosphate (R00429, EC 2.7.6.5). Catalysed by GTP diphosphokinase / guanosine-3',5'-bis(diphosphate) 3'-diphosphatase: D7D94_03995; GTP pyrophosphokinase: D7D94_08120.
  Guanosine 3'-diphosphate 5'-triphosphate <=> Guanosine 3',5'-bis(diphosphate). Guanosine 3'-diphosphate 5'-triphosphate + H2O <=> Guanosine 3',5'-bis(diphosphate) + Orthophosphate (R03409, EC 3.6.1.11, 3.6.1.40). Catalysed by exopolyphosphatase / guanosine-5'-triphosphate,3'-diphosphate pyrophosphatase: D7D94_07245.
  Guanosine 3',5'-bis(diphosphate) <=> GDP. Guanosine 3',5'-bis(diphosphate) + H2O <=> GDP + Diphosphate (R00336, EC 3.1.7.2). Catalysed by GTP diphosphokinase / guanosine-3',5'-bis(diphosphate) 3'-diphosphatase: D7D94_03995.
  IDP <=> ITP. ATP + IDP <=> ADP + ITP (R00722, EC 2.7.4.6). Catalysed by nucleoside-diphosphate kinase: D7D94_02585.
  ITP => IMP. ITP + H2O <=> IMP + Diphosphate (R00720, EC 3.6.1.66). Catalysed by XTP/dITP diphosphohydrolase: rdgB.
  alpha-D-Ribose 1-phosphate <=> D-Ribose 5-phosphate (R01057, EC 5.4.2.2). Catalysed by phosphoglucomutase: D7D94_08680.
  XTP => Xanthosine 5'-phosphate. XTP + H2O <=> Xanthosine 5'-phosphate + Diphosphate (R02720, EC 3.6.1.66). Catalysed by XTP/dITP diphosphohydrolase: rdgB.
  dIDP <=> dITP. ATP + dIDP <=> ADP + dITP (R03530, EC 2.7.4.6). Catalysed by nucleoside-diphosphate kinase: D7D94_02585.
  dITP => 2'-Deoxyinosine 5'-phosphate. dITP + H2O <=> 2'-Deoxyinosine 5'-phosphate + Diphosphate (R03531, EC 3.6.1.66). Catalysed by XTP/dITP diphosphohydrolase: rdgB.
  Sulfate => Adenylyl sulfate. ATP + Sulfate <=> Diphosphate + Adenylyl sulfate (R00529, EC 2.7.7.4). Catalysed by sulfate adenylyltransferase subunit 1: D7D94_08035; sulfate adenylyltransferase subunit 2: cysD (D7D94_08030).
  Adenylyl sulfate => P1,P4-Bis(5'-adenosyl)tetraphosphate. Adenylyl sulfate + ATP <=> Sulfate + P1,P4-Bis(5'-adenosyl)tetraphosphate (R01618, EC 2.7.7.53). Catalysed by ATP adenylyltransferase: D7D94_02275.

Name of this pathway: Purine metabolism - Microbacterium oryzae
KEGG pathway moj00230
Class: Metabolism > Nucleotide metabolism

Modules complete in this genome
  De novo purine biosynthesis, PRPP + glutamine => IMP (M00048)
  Adenine ribonucleotide biosynthesis, IMP => ADP,ATP (M00049)
  Guanine ribonucleotide biosynthesis, IMP => GDP,GTP (M00050)
  Deoxyribonucleotide biosynthesis, ADP/GDP/CDP/UDP => dATP/dGTP/dCTP/dUTP (M00053)
  PRPP biosynthesis, ribose-5P => PRPP (M00005)
